Proteasomal Pup-dependent pathway in Bifidobacterium gallicum DSM 20093 = LMG 11596

Class: Protein degradation. Proteins placed by automatic annotation (unreviewed entries).

Other members. Genes: BGLCM_1236 (D1NU93)
